Organism: Pollutimonas nitritireducens. Proteins placed by automatic annotation (unreviewed entries).

Sub-pathway: isopentenyl diphosphate from 1-deoxy-D-xylulose 5-phosphate
Step 1 of 6: 1-deoxy-D-xylulose-5-phosphate reductoisomerase (EC 1.1.1.267). Genes: dxr (CR155_08630, A0A2N4UGN3)
  2-C-methyl-D-erythritol 4-phosphate + NADP(+) = 1-deoxy-D-xylulose 5-phosphate + NADPH + H(+) [RHEA:13717]
Step 2 of 6: 2-C-methyl-D-erythritol 4-phosphate cytidylyltransferase (EC 2.7.7.60). Genes: ispD (CR155_10560, A0A2N4UFS3)
  2-C-methyl-D-erythritol 4-phosphate + CTP + H(+) = 4-CDP-2-C-methyl-D-erythritol + diphosphate [RHEA:13429]
Step 3 of 6: 4-(cytidine 5'-diphospho)-2-C-methyl-D-erythritol kinase (EC 2.7.1.148). Genes: ispE (CR155_16510, A0A2N4UCE4)
  4-CDP-2-C-methyl-D-erythritol + ATP = 4-CDP-2-C-methyl-D-erythritol 2-phosphate + ADP + H(+) [RHEA:18437]
Step 4 of 6: 2-C-methyl-D-erythritol 2,4-cyclodiphosphate synthase (EC 4.6.1.12). Genes: ispF (CR155_10555, A0A2N4UFS4)
  4-CDP-2-C-methyl-D-erythritol 2-phosphate = 2-C-methyl-D-erythritol 2,4-cyclic diphosphate + CMP [RHEA:23864]
Step 5 of 6: (E)-4-hydroxy-3-methylbut-2-enyl-diphosphate synthase (flavodoxin) (EC 1.17.7.3). Genes: ispG (CR155_05330, A0A2N4UIP2)
  (2E)-4-hydroxy-3-methylbut-2-enyl diphosphate + oxidized [flavodoxin] + H2O + 2 H(+) = 2-C-methyl-D-erythritol 2,4-cyclic diphosphate + reduced [flavodoxin] [RHEA:43604]
Step 6 of 6: 4-hydroxy-3-methylbut-2-enyl diphosphate reductase (EC 1.17.7.4). Genes: ispH (CR155_09965, A0A2N4UFH9)
  isopentenyl diphosphate + 2 oxidized [2Fe-2S]-[ferredoxin] + H2O = (2E)-4-hydroxy-3-methylbut-2-enyl diphosphate + 2 reduced [2Fe-2S]-[ferredoxin] + 2 H(+) [RHEA:24488]
  dimethylallyl diphosphate + 2 oxidized [2Fe-2S]-[ferredoxin] + H2O = (2E)-4-hydroxy-3-methylbut-2-enyl diphosphate + 2 reduced [2Fe-2S]-[ferredoxin] + 2 H(+) [RHEA:24825]

Pathway: isopentenyl diphosphate biosynthesis via DXP pathway (isoprenoid biosynthesis) in Pollutimonas nitritireducens.
